MapMan bin: Protein biosynthesis > cytosolic ribosome > large subunit (LSU) > LSU proteome component > RPL11 component
Species: Cyanidioschyzon merolae
Database: MapMan bin assignment (Mercator4 X4, Ensembl Plants 39)
Identifier: 17.1.1.1.11
Parent bin: Protein biosynthesis > cytosolic ribosome > large subunit (LSU) > LSU proteome component

Genes assigned to this bin (1):
- CYME_CML196C (60S ribosomal protein L11)
